A KEGG organism pathway
Organism: Triticum urartu (red wild einkorn wheat) (Eukaryotes > Plants > Monocots > Grass family)
Projected from a reference pathway through KEGG orthologs, so not all of it need apply to this organism.

Reactions:
  Pelargonidin => Pelargonidin 3-O-glucoside. Pelargonidin + UDP-glucose <=> Pelargonidin 3-O-glucoside + UDP (R06534, EC 2.4.1.115). Catalysed by anthocyanidin 3-O-glucosyltransferase: 125521043, 125542754, 125542763.
  Cyanidin => Cyanidin 3-O-glucoside. Cyanidin + UDP-glucose <=> Cyanidin 3-O-glucoside + UDP (R06535, EC 2.4.1.115). Catalysed by anthocyanidin 3-O-glucosyltransferase: 125521043, 125542754, 125542763.
  Delphinidin => Delphinidin 3-O-glucoside. Delphinidin + UDP-glucose <=> Delphinidin 3-O-glucoside + UDP (R06536, EC 2.4.1.115). Catalysed by anthocyanidin 3-O-glucosyltransferase: 125521043, 125542754, 125542763.

This pathway is Anthocyanin biosynthesis - Triticum urartu (red wild einkorn wheat).
KEGG pathway tua00942
Class: Metabolism > Biosynthesis of other secondary metabolites

Anthocyanidins (aglycones) and anthocyanins (glycosides) are common plant pigments and belong to a structural subclass of flavonoids characterized by a 2-phenylbenzopyrylium unit. They are derived along the flavonoid modification pathways and further separated into three types, pelargonidin, cyanidin, and delphinidin, due to the different number of hydroxyl groups in the phenyl group.
